MapMan bin: RNA processing > RNA surveillance > exosome complex > EXO9 core complex > component RRP40
Species: Chlamydomonas reinhardtii
Database: MapMan bin assignment (PLAZA 5.0)
Identifier: 16.4.1.1.1
Parent bin: RNA processing > RNA surveillance > exosome complex > EXO9 core complex

Genes assigned to this bin (1):
- CHLRE_07g319900v5 (uncharacterized protein)
